Organism: Musa acuminata
Source: MapMan bin assignment (PLAZA 5.0)

Genes assigned to this bin (1):
- Ma02_g01960

MapMan bin: Cell cycle organisation > DNA replication > telomere replication > telomerase ribonucleoprotein complex > reverse transcriptase protein component TERT
Identifier: 13.2.5.1.1
Parent bin: Cell cycle organisation > DNA replication > telomere replication > telomerase ribonucleoprotein complex
